MapMan bin: Coenzyme metabolism > iron-sulfur cluster assembly machinery > mitochondrial ISC system > transfer phase > scaffold protein (NFU4/5)
Species: Avicennia marina
Database: MapMan bin assignment (PLAZA 5.0)
Identifier: 7.11.2.2.2
Parent bin: Coenzyme metabolism > iron-sulfur cluster assembly machinery > mitochondrial ISC system > transfer phase

Genes assigned to this bin (1):
- MSTRG.9090
